# D-Amino acid metabolism - Rhinichthys klamathensis goyatoka (western speckled dace)
KEGG pathway rkg00470
Organism: Rhinichthys klamathensis goyatoka (western speckled dace) (Eukaryotes > Animals > Fishes > Cypriniformes)
Genes are placed on KEGG's reference pathway by orthology. The organism may not use every step.
Class: Metabolism > Metabolism of other amino acids

## Reactions
cis-4-Hydroxy-D-proline => 1-Pyrroline-4-hydroxy-2-carboxylate. cis-4-Hydroxy-D-proline + Oxygen <=> 1-Pyrroline-4-hydroxy-2-carboxylate + Hydrogen peroxide (R04221, EC 1.4.3.3). Catalysed by D-amino-acid oxidase: 130097117.
D-Ornithine => 5-Amino-2-oxopentanoic acid. D-Ornithine + H2O + Oxygen <=> 5-Amino-2-oxopentanoic acid + Ammonia + Hydrogen peroxide (R02457, EC 1.4.3.3). Catalysed by D-amino-acid oxidase: 130097117.
D-Arginine => 5-Guanidino-2-oxopentanoate. D-Arginine + H2O + Oxygen <=> 5-Guanidino-2-oxopentanoate + Ammonia + Hydrogen peroxide (R02923, EC 1.4.3.3). Catalysed by D-amino-acid oxidase: 130097117.
D-Aspartate => Oxaloacetate. D-Aspartate + H2O + Oxygen <=> Oxaloacetate + Ammonia + Hydrogen peroxide (R00359, EC 1.4.3.1). Catalysed by D-aspartate oxidase: ddo (130088972).
D-Glutamine => D-Glutamate. D-Glutamine + H2O <=> D-Glutamate + Ammonia (R01579, EC 3.5.1.2). Catalysed by glutaminase: glsb (130072559), gls2b (130077278), 130085364, gls2a (130086197), glsa (130100397).
D-Glutamate => 5-Oxo-D-proline. D-Glutamate <=> 5-Oxo-D-proline + H2O (R01583, EC 4.2.1.48). Catalysed by D-glutamate cyclase: dglucy (130080235).
D-Serine <=> Pyruvate. D-Serine <=> Pyruvate + Ammonia (R00221, EC 4.3.1.18). Catalysed by D-serine ammonia-lyase: zgc:162816 (130083576).
D-Proline => 1-Pyrroline-2-carboxylate. D-Proline + Oxygen <=> 1-Pyrroline-2-carboxylate + Hydrogen peroxide (R02894, EC 1.4.3.3). Catalysed by D-amino-acid oxidase: 130097117.

## Compounds on the reference map, across all species
Pyruvate; L-Glutamate; 2-Oxoglutarate; Oxaloacetate; Glycine; L-Alanine; L-Lysine; L-Aspartate; L-Arginine; L-Glutamine; L-Serine; L-Methionine; L-Ornithine; L-Phenylalanine; Acetaldehyde; L-Cysteine; D-Alanine; Putrescine; L-Histidine; L-Proline; Phenylpyruvate; L-Threonine; D-Glutamate; D-Aspartate; 5-Aminopentanoate; 2,5-Dioxopentanoate; D-Ornithine; N-Acetyl-L-glutamate; LL-2,6-Diaminoheptanedioate; meso-2,6-Diaminoheptanedioate; UDP-N-acetylmuramoyl-L-alanyl-D-glutamate; D-Lysine; D-Serine; D-Proline; D-Arginine; D-Cysteine; D-Glutamine; D-Threonine; D-Methionine; D-Alanyl-D-alanine; 5-Amino-2-oxopentanoic acid; Hydroxyproline; 4-Methylthio-2-oxobutanoic acid; Bacitracin; Cadaverine; D-Lombricine; 5-Oxo-D-proline; D-Phenylalanine; N-Phospho-D-lombricine; 6-Amino-2-oxohexanoate; 2-Amino-4-oxopentanoic acid; cis-4-Hydroxy-D-proline; 1-Pyrroline-2-carboxylate; 5-Guanidino-2-oxopentanoate; 5-D-Glutamyl-D-glutamyl-peptide; (2R,4S)-2,4-Diaminopentanoate; O-D-Alanyl-poly(ribitol phosphate); 1-Pyrroline-4-hydroxy-2-carboxylate; D-Alanyl-alanyl-poly(glycerolphosphate); (2R,5S)-2,5-Diaminohexanoate; N-Acetyl-D-phenylalanine; 2-Amino-5-oxohexanoate; Linatine; 2-Oxo-4-hydroxy-5-aminovalerate; Pyrrole-2-carboxylate; D-Histidine; Staphylopine; (2S)-2-Amino-4-{[(1R)-1-carboxy-2-(1H-imidazol-4-yl)ethyl]amino}butanoate; N-Acetyl-D-glutamate

## Related pathways
Glycolysis / Gluconeogenesis; Citrate cycle (TCA cycle); Alanine, aspartate and glutamate metabolism; Glycine, serine and threonine metabolism; Cysteine and methionine metabolism; Lysine degradation; Arginine and proline metabolism; Histidine metabolism; Phenylalanine metabolism; Pyruvate metabolism
